GMP biosynthesis in Fusarium circinatum

Class: Purine metabolism. Proteins placed by automatic annotation (unreviewed entries).

Sub-pathway: GMP from XMP (L-Gln route)
Step 1 of 1: GMP synthase (glutamine-hydrolyzing) (EC 6.3.5.2). Genes: FCIRC_8045 (A0A8H5WWB6)
  XMP + L-glutamine + ATP + H2O = GMP + L-glutamate + AMP + diphosphate + 2 H(+) [RHEA:11680]
